Organism: Homo sapiens

Predicted complexes listed under this subunit:
- [this subunit], GRIP1 [hu.MAP3]

Subunit: UBA7